Pyruvate metabolism - Phytohabitans flavus
KEGG pathway pfla00620
Organism: Phytohabitans flavus (Prokaryotes > Bacteria > Actinomycetota > Phytohabitans)
Genes are placed on KEGG's reference pathway by orthology. The organism may not use every step.
Class: Metabolism > Carbohydrate metabolism

Pyruvate oxidation, pyruvate => acetyl-CoA (module M00307, complete in this genome):
Step 1: Pyruvate + Thiamin diphosphate => 2-(alpha-Hydroxyethyl)thiamine diphosphate. Pyruvate + Thiamin diphosphate <=> 2-(alpha-Hydroxyethyl)thiamine diphosphate + CO2 (R00014, EC 1.2.4.1). Catalysed by pyruvate dehydrogenase E1 component: Pflav_054470.
Step 2: 2-(alpha-Hydroxyethyl)thiamine diphosphate + Enzyme N6-(lipoyl)lysine <=> [Dihydrolipoyllysine-residue acetyltransferase] S-acetyldihydrolipoyllysine + Thiamin diphosphate (R03270, EC 1.2.4.1). Catalysed by pyruvate dehydrogenase E1 component: Pflav_054470.
Step 3: [Dihydrolipoyllysine-residue acetyltransferase] S-acetyldihydrolipoyllysine <=> Acetyl-CoA + Enzyme N6-(dihydrolipoyl)lysine. Acetyl-CoA + Enzyme N6-(dihydrolipoyl)lysine <=> CoA + [Dihydrolipoyllysine-residue acetyltransferase] S-acetyldihydrolipoyllysine (R02569, EC 2.3.1.12). Catalysed by pyruvate dehydrogenase E2 component (dihydrolipoyllysine-residue acetyltransferase): sucB (Pflav_053780).
- Alternative to steps 1-3: Pyruvate => Acetyl-CoA. Pyruvate + CoA + NAD+ <=> Acetyl-CoA + CO2 + NADH + H+ (R00209, EC 1.2.1.104). Catalysed by pyruvate dehydrogenase E1 component: Pflav_054470; dihydrolipoyl dehydrogenase: pdhD_2 (Pflav_053760), pdhD_1 (Pflav_036690); pyruvate dehydrogenase E2 component (dihydrolipoyllysine-residue acetyltransferase): sucB. Alternatively: 2 Reduced ferredoxin + Acetyl-CoA + CO2 + 2 H+ <=> 2 Oxidized ferredoxin + Pyruvate + CoA (R01196, EC 1.2.7.11). Catalysed by 2-oxoglutarate/2-oxoacid ferredoxin oxidoreductase subunit alpha: Pflav_065320; 2-oxoglutarate/2-oxoacid ferredoxin oxidoreductase subunit beta: Pflav_065330.
Step 4: Enzyme N6-(dihydrolipoyl)lysine <=> Enzyme N6-(lipoyl)lysine. Enzyme N6-(dihydrolipoyl)lysine + NAD+ <=> Enzyme N6-(lipoyl)lysine + NADH + H+ (R07618, EC 1.8.1.4). Catalysed by dihydrolipoyl dehydrogenase: pdhD_2, pdhD_1.

Phosphate acetyltransferase-acetate kinase pathway, acetyl-CoA => acetate (module M00579, complete in this genome):
Step 1: Acetyl-CoA <=> Acetyl phosphate. Acetyl-CoA + Orthophosphate <=> CoA + Acetyl phosphate (R00230, EC 2.3.1.8). Catalysed by phosphate acetyltransferase: pta (Pflav_080890).
Step 2: Acetyl phosphate <=> Acetate. ATP + Acetate <=> ADP + Acetyl phosphate (R00315, EC 2.7.2.1). Catalysed by acetate kinase: ackA (Pflav_080880).

CAM (Crassulacean acid metabolism), dark (module M00168, complete in this genome):
Step 1: Phosphoenolpyruvate + CO2 => Oxaloacetate. Orthophosphate + Oxaloacetate <=> H2O + Phosphoenolpyruvate + CO2 (R00345, EC 4.1.1.31). Catalysed by phosphoenolpyruvate carboxylase: ppc (Pflav_079390).
Step 2: Oxaloacetate <=> (S)-Malate. (S)-Malate + NAD+ <=> Oxaloacetate + NADH + H+ (R00342, EC 1.1.1.37). Catalysed by malate dehydrogenase: mdh (Pflav_079130).

Further reactions:
- Pyruvate <=> Phosphoenolpyruvate. ATP + Pyruvate + Orthophosphate <=> AMP + Phosphoenolpyruvate + Diphosphate (R00206, EC 2.7.9.1). Catalysed by pyruvate, orthophosphate dikinase: Pflav_057230.
- Phosphoenolpyruvate => Pyruvate. ATP + Pyruvate <=> ADP + Phosphoenolpyruvate (R00200, EC 2.7.1.40). Catalysed by pyruvate kinase: Pflav_003930.
- Acetyl phosphate => Acetate. Acetyl phosphate + H2O <=> Acetate + Orthophosphate (R00317, EC 3.6.1.7). Catalysed by acylphosphatase: Pflav_044120.
- Acetate <=> Acetyl-CoA. ATP + Acetate + CoA <=> ADP + Acetyl-CoA + Orthophosphate (R00229, EC 6.2.1.13). Catalysed by acetate---CoA ligase (ADP-forming): Pflav_042990.
- Acetate <=> Acetyl adenylate. ATP + Acetate <=> Diphosphate + Acetyl adenylate (R00316, EC 6.2.1.1). Catalysed by acetyl-CoA synthetase: Pflav_016840, acsA (Pflav_074900).
- Acetyl adenylate <=> Acetyl-CoA. Acetyl adenylate + CoA <=> AMP + Acetyl-CoA (R00236, EC 6.2.1.1). Catalysed by acetyl-CoA synthetase: Pflav_016840, acsA.
- Acetyl-CoA => Acetoacetyl-CoA. 2 Acetyl-CoA <=> CoA + Acetoacetyl-CoA (R00238, EC 2.3.1.9). Catalysed by acetyl-CoA C-acetyltransferase: Pflav_071500, Pflav_079720, Pflav_084350, Pflav_079710.
- Acetyl-CoA => (S)-Malate. (S)-Malate + CoA <=> Acetyl-CoA + H2O + Glyoxylate (R00472, EC 2.3.3.9). Catalysed by malate synthase: aceB_2 (Pflav_050920), aceB_1 (Pflav_044180).
- (S)-Malate <=> Pyruvate. (S)-Malate + NAD+ <=> Pyruvate + CO2 + NADH + H+ (R00214, EC 1.1.1.38). Catalysed by malate dehydrogenase (oxaloacetate-decarboxylating): Pflav_080800, sfcA (Pflav_088210).
- Pyruvate => Acetate. Pyruvate + Ubiquinone + H2O <=> Acetate + Ubiquinol + CO2 (R03145, EC 1.2.5.1). Catalysed by pyruvate dehydrogenase (quinone): poxB (Pflav_027020), Pflav_029530.
- Acetyl-CoA => Malonyl-CoA. ATP + Acetyl-CoA + HCO3- <=> ADP + Orthophosphate + Malonyl-CoA (R00742, EC 6.4.1.2). Catalysed by acetyl-CoA carboxylase, biotin carboxylase subunit: Pflav_069700; acetyl-CoA carboxylase biotin carboxyl carrier protein: Pflav_080600; acetyl-CoA/propionyl-CoA/long-chain acyl-CoA carboxylase, biotin carboxylase, biotin carboxyl carrier protein: Pflav_063670; acetyl-CoA/propionyl-CoA carboxylase carboxyl transferase subunit: Pflav_054690, accD6_2 (Pflav_057170), accD6_1 (Pflav_007820).
- Acetyl-CoA <=> Acetate. Acetyl-CoA + Propanoate <=> Acetate + Propanoyl-CoA (R00928, EC 2.8.3.1). Catalysed by propionate CoA-transferase: Pflav_017120.
- Acetyl-CoA => alpha-Isopropylmalate. alpha-Isopropylmalate + CoA <=> Acetyl-CoA + 3-Methyl-2-oxobutanoic acid + H2O (R01213, EC 2.3.3.13). Catalysed by 2-isopropylmalate synthase: leuA_1 (Pflav_068150), leuA_2 (Pflav_085200).
- Phosphoenolpyruvate => Pyruvate. Nucleoside triphosphate + Pyruvate <=> NDP + Phosphoenolpyruvate (R02320, EC 2.7.1.40). Catalysed by pyruvate kinase: Pflav_003930.
- Oxaloacetate <=> Phosphoenolpyruvate. GTP + Oxaloacetate <=> GDP + Phosphoenolpyruvate + CO2 (R00431, EC 4.1.1.32). Catalysed by phosphoenolpyruvate carboxykinase (GTP): pckA (Pflav_063430).
- Oxaloacetate <=> Phosphoenolpyruvate. ITP + Oxaloacetate <=> IDP + Phosphoenolpyruvate + CO2 (R00726, EC 4.1.1.32). Catalysed by phosphoenolpyruvate carboxykinase (GTP): pckA.
- (S)-Malate <=> Fumarate. (S)-Malate <=> Fumarate + H2O (R01082, EC 4.2.1.2). Catalysed by fumarate hydratase, class I: Pflav_066980; fumarate hydratase subunit beta: Pflav_066970; fumarate hydratase, class II: fumC (Pflav_066940).
- (S)-Lactate <=> (R)-Lactate (R01450, EC 5.1.2.1). Catalysed by lactate racemase: Pflav_042920.
- Acetaldehyde <=> Acetyl-CoA. Acetaldehyde + CoA + NAD+ <=> Acetyl-CoA + NADH + H+ (R00228, EC 1.2.1.10). Catalysed by acetaldehyde dehydrogenase: Pflav_027540.
- Acetaldehyde <=> Acetate. Acetaldehyde + NAD+ + H2O <=> Acetate + NADH + H+ (R00710, EC 1.2.1.3). Catalysed by aldehyde dehydrogenase (NAD+): Pflav_012210, Pflav_043120, Pflav_063970, Pflav_063980.
- Acetaldehyde <=> Acetate. Acetaldehyde + NADP+ + H2O <=> Acetate + NADPH + H+ (R00711, EC 1.2.1.-). Catalysed by aldehyde dehydrogenase: Pflav_043770.
- Ethanol <=> Acetaldehyde. Ethanol + NAD+ <=> Acetaldehyde + NADH + H+ (R00754, EC 1.1.1.1). Catalysed by S-(hydroxymethyl)glutathione dehydrogenase / alcohol dehydrogenase: Pflav_043820; alcohol dehydrogenase, propanol-preferring: Pflav_004610, Pflav_033830.
- (R)-S-Lactoylglutathione => (R)-Lactate. (R)-S-Lactoylglutathione + H2O <=> Glutathione + (R)-Lactate (R01736, EC 3.1.2.6). Catalysed by hydroxyacylglutathione hydrolase: Pflav_006330.
- Methylglyoxal => Pyruvate. Methylglyoxal + NAD+ + H2O <=> Pyruvate + NADH + H+ (R00203, EC 1.2.1.22). Catalysed by lactaldehyde dehydrogenase / glycolaldehyde dehydrogenase: Pflav_030070, Pflav_043150.
- (S)-Lactaldehyde => (S)-Lactate. (S)-Lactaldehyde + NAD+ + H2O <=> (S)-Lactate + NADH + H+ (R01446, EC 1.2.1.22). Catalysed by lactaldehyde dehydrogenase / glycolaldehyde dehydrogenase: Pflav_030070, Pflav_043150.
- (R)-S-Lactoylglutathione <=> Methylglyoxal. (R)-S-Lactoylglutathione <=> Glutathione + Methylglyoxal (R02530, EC 4.4.1.5). Catalysed by lactoylglutathione lyase: Pflav_026870.

Compounds on the reference map, across all species:
Pyruvate; Acetyl-CoA; Acetate; Oxaloacetate; Succinate; Formate; Thiamin diphosphate; Phosphoenolpyruvate; Malonyl-CoA; Acetaldehyde; Fumarate; (S)-Malate; (S)-Lactate; Acetyl phosphate; (R)-Lactate; Acetoacetyl-CoA; (S)-Lactaldehyde; Ethanol; Methylglyoxal; (R)-Lactaldehyde; (R)-2-Hydroxybutane-1,2,4-tricarboxylate; (R)-2-Ethylmalate; alpha-Isopropylmalate; Acetylenedicarboxylate; (R)-S-Lactoylglutathione; 2-Hydroxyethylenedicarboxylate; 2-(alpha-Hydroxyethyl)thiamine diphosphate; Acetyl adenylate; 2-Propylmalate; Enzyme N6-(lipoyl)lysine; Enzyme N6-(dihydrolipoyl)lysine; [Dihydrolipoyllysine-residue acetyltransferase] S-acetyldihydrolipoyllysine

Modules complete in this genome:
- Phosphate acetyltransferase-acetate kinase pathway, acetyl-CoA => acetate (M00579)
- CAM (Crassulacean acid metabolism), dark (M00168)
- Pyruvate oxidation, pyruvate => acetyl-CoA (M00307)

Related pathways:
- Glycolysis / Gluconeogenesis; Citrate cycle (TCA cycle); Fatty acid biosynthesis; Alanine, aspartate and glutamate metabolism; Glycine, serine and threonine metabolism; Valine, leucine and isoleucine biosynthesis; Lysine biosynthesis; Glyoxylate and dicarboxylate metabolism; Propanoate metabolism; Butanoate metabolism; Nicotinate and nicotinamide metabolism; Biosynthesis of enediyne antibiotics
